Organism: Pisum sativum
Source: MapMan bin assignment (PLAZA 5.0)

Catalytic component (2):
Psat0s3123g0040, Psat6g072320

Regulatory component (2):
Psat0s1389g0360, Psat2g130000

MapMan bin: Cellular respiration > tricarboxylic acid cycle > isocitrate dehydrogenase heterodimer
Identifier: 2.3.3
Parent bin: Cellular respiration > tricarboxylic acid cycle
Child terms with annotated genes: Cellular respiration > tricarboxylic acid cycle > isocitrate dehydrogenase heterodimer > catalytic component (2); Cellular respiration > tricarboxylic acid cycle > isocitrate dehydrogenase heterodimer > regulatory component (2)
